Ribosome biogenesis in eukaryotes - Nocardioides seonyuensis
KEGG pathway nsn03008
Organism: Nocardioides seonyuensis (Prokaryotes > Bacteria > Actinomycetota > Nocardioides)
The steps and any description are KEGG's general ones. This genome's genes are matched to them by orthology.
Only part of this genome's gene assignments is listed here.
Class: Genetic Information Processing > Translation

Ribosomes are the cellular factories responsible for making proteins. In eukaryotes, ribosome biogenesis involves the production and correct assembly of four rRNAs and about 80 ribosomal proteins. It requires hundreds of factors not present in the mature particle. In the absence of these proteins, ribosome biogenesis is stalled and cell growth is terminated even under optimal growth conditions. The primary pre-rRNA transcript is assembled into the 90S pre-ribosome, which contains both 40S and 60S assembly factors. Within this complex, the pre-rRNA is cleaved. pre-60S ribosomes are subjected to several sequential processing steps in the nucleoplasm involving numerous assembly intermediates before it is exported to the cytoplasm and matured into the 60S ribosomal subunit. The pre-40S ribosome is matured to the small ribosomal subunit in the cytoplasm by cleavage.

Genes:
  EXE58_01015: ribonuclease III [K03685; EC 3.1.26.3]
  EXE58_00795: serine/threonine protein kinase [K07178; EC 2.7.11.1]
